Organism: Gallus gallus

Ligands in cell-cell communication lists:
1. AGRN (Agrin): listed by ConnectomeDB2025; inferred from the human pair; PMID 8653787
2. BMP4 (Bone morphogenetic protein 4): listed by ConnectomeDB2025; inferred from the human pair; PMID 27601729
3. COLQ: listed by ConnectomeDB2025; inferred from the human pair; PMID 15159418
4. WNT11 (Protein Wnt-11): listed by ConnectomeDB2025; inferred from the human pair; PMID 22309736
5. WNT9A (Protein Wnt-9a): listed by ConnectomeDB2025; inferred from the human pair; PMID 22309736

Receptor: MUSK
Protein name: Muscle, skeletal receptor tyrosine protein kinase